Tyrosine metabolism - Nitrosomonas domestica wSCUT-1
KEGG pathway ndm00350
Organism: Nitrosomonas domestica wSCUT-1
Genes are placed on KEGG's reference pathway by orthology. The organism may not use every step.
Only part of this genome's gene assignments is listed here.
Class: Metabolism > Amino acid metabolism

Reactions
* L-Tyrosine <=> 3-(4-Hydroxyphenyl)pyruvate. L-Tyrosine + 2-Oxoglutarate <=> 3-(4-Hydroxyphenyl)pyruvate + L-Glutamate (R00734, EC 2.6.1.9). Catalysed by histidinol-phosphate aminotransferase: hisC (RBH92_09855), hisC (RBH92_11725).
